Monoamine transport and regulation
Organism: Sus scrofa. WikiPathways WP727.
This pathway was inferred from Homo sapiens pathway WP727.gpml (WP727_r142369) with a 96.0% conversion rate.
Classified as: regulatory pathway; monoamine transport pathway

This pathway describes the process in which neurotransmitters (e.g. monoamines) are moved across cell membranes in the nervous system. Proteins on this pathway have targeted assays available via the CPTAC Assay Portal

Steps of the pathway (the order is not curated; it follows the arrows of the diagram):
1. SLC6A2 needs AGT (Expression AGT --+> SLC6A2; 14697674 Angiotensin II increases surface NET expression on brainstem neurons in vitro. 15963952 Depolarization and angiotensin II rapidly increase surface NET expression in primary brainstemcultures [19,20] .; PMID 15963952, 14697674)
2. AGT leads to Noradrenaline (Mol Synthesis AGT ---> noradrenaline; 14697674 Norepinephrine metabolism in neuronal cultures is increased by angiotensin II.Am.; PMID 14697674)
3. SLC6A2 leads to Dopamine (Mol Synthesis SLC6A2 ---> dopamine; 15103690 Given the ability of NET to transport DA (Horn, 1973; Raiteri et al., 1977; Gu et al., 1996), one probable mechanism by which NET inhibitors might increase DA levels is by blocking an important clearance mechanism for DA; PMID 15103690)
4. SLC6A2 leads to Dopamine (Mol Transport SLC6A2 ---> dopamine; 16452680 However, one would expect NE axons to express more plasmalemmal NET to facilitate DA uptake. 15103690 Given the ability of NET to transport DA (Horn, 1973; Raiteri et al., 1977; Gu et al., 1996), one probable mechanism by which NET inhibitors might increase DA levels is by blocking an important clearance mechanism for DA 14566944 One potentialmechanism may rely on the ability of NET to transport DA(Horn, 1973; Raiteri et al., 1977; Gu et al., 1996).; PMID 16452680, 15103690, 14566944)
5. TH needs SLC6A2 (Expression SLC6A2 --+> TH; 16452680 (Tissue: cortex, CellType: neural, CellLineName: NE) If NET and TH localization are linked to activity states, then chronic stress should increase plasmalemmal NET and TH expression, thus altering the dynamics of NE transmission and impacting cognition and affect.; PMID 16452680)
6. SLC6A2 leads to Noradrenaline (Mol Transport SLC6A2 ---> noradrenaline; 12805287 The norepinephrine transporter (NET) mediates reuptake of norepinephrine released from neurons, and, as such, it is an importantregulator of noradrenergic neurotransmission. 14566944 It will be important in future studies to determine the exactconditions under which cytoplasmic NET is mobilized tothe plasma membrane of PFC NE axons.; PMID 12805287, 14566944)
7. SLC6A2 needs TH (Expression TH --+> SLC6A2,; 16452680 (Tissue: cortex, CellType: neural, CellLineName: NE) If NET and TH localization are linked to activity states, then chronic stress should increase plasmalemmal NET and TH expression, thus altering the dynamics of NE transmission and impacting cognition and affect.; PMID 16452680)
8. TH leads to Catecholamine (Mol Synthesis TH ---> catecholamines; These observations have always been difficult to understand, given that TH is readily detected in LC cell bodies (Pickel et al., 1975b) and that catecholamine synthesis requires TH.; PMID 16452680)
9. FBXO32 needs TNF (Expression TNF --+> FBXO32; TNFalpha acts via p38 MAPK to stimulate expression of the ubiquitin ligase atrogin1/MAFbx in skeletal muscle.; PMID 16452991)
10. TNF leads to Serotonin (Mol Transport TNF ---> serotonin; RESULTS Stimulation of 5-HT Uptake in RN46A Cells by IL-1 b and TNFa IL-1 b ex erted a concen trationand tim e-dependen t sti mulation of 5-HT trans port activ ity in cultured RN46A cells (Figure 1a and b).; PMID 16452991)
11. MAPK14 needs TNF (dashed line; Regulation TNF --+> MAPK14; Western blots showed that IL-1 b and TNFa activated p38 MAPK, in an SB203580-sensitive manner.; PMID 16452991)
12. MAPK14 leads to TNFRSF11B (Expression MAPK14 --+> TNFRSF11B; Inflammatory cytokines activate p38 MAPK to induce osteoprotegerin synthesis by MG-63 cells.; PMID 16452991)
13. MAPK14 leads to SLC6A4 (dashed line; Regulation MAPK14 ---> SLC6A4; 18317590 Tonic activation p38 MAPK signal ing pathways, without direct phosphorylation of the transporter, controls basal surface SERT expression levels, whereas acute p38 MAPK activation induces trafficking-independent stimulation of SERT transport activity (12, 16).; PMID 18317590)
14. SLC6A4 needs MAPK14 (dashed line; Regulation MAPK14 --+> SLC6A4; 16452991 We have demonstrated that activation of p38 mitogen-activated protein kinase (MAPK) induces a catalytic activation of the serotonin transporter (SERT) arising from a reduction in the SERT K m for 5-hydroxytryptamine (5-HT).; PMID 16452991)
15. SLC6A4 needs MAPK14 (Expression MAPK14 --+> SLC6A4; 15774771 Theseresults suggest that whereas PKC is involved in regulatedexpression of SERT, p38 MAPK may be involved in main-taining normal/basal expression of SERT; PMID 15774771)
16. MAPK14 leads to SLC6A4
17. SLC6A4 needs MAPK14 (dashed line; MolTransport MAPK14 --+> SLC6A4; 18317590 Tonic activation p38 MAPK signal ing pathways, without direct phosphorylation of the transporter, controls basal surface SERT expression levels, whereas acute p38 MAPK activation induces trafficking-independent stimulation of SERT transport activity (12, 16).; PMID 18317590)
18. MAPK14 leads to Serotonin (MolTransport MAPK14 ---> serotonin; 15155839 NECA treatments also lead to activation of p38 MAPK, and p38MAPK inhibitors block NECA stimulation of 5-HT uptake. 16055563 Altered PKG p38 MAPK sensitivity of 56Ala is evident in native lymphocytes and may involve altered transporter phosphorylation. ( A ) Lymphocytes were genotyped and cultured as described in Materials and Methods and assessed for 5-HT uptake regulation as described for transfected HeLacells.; PMID 15155839, 16055563)
19. MAPK14 leads to CDC25C (GFRA3) (ProtModification MAPK14 ---> CDC25C; Phosphorylation of Cdc25 and tuberin by p38 MAPK enhances interac-tion of these proteins with 14-3-3 [58,59] .; PMID 15963952)
20. MAPK14 leads to TSC2 [nucleus] (ProtModification MAPK14 ---> TSC2; Phosphorylation of Cdc25 and tuberin by p38 MAPK enhances interac-tion of these proteins with 14-3-3 [58,59] .; PMID 15963952)
21. SLC6A4 leads to L-tryptophan (MolTransport SLC6A4 ---> L-tryptophan; Serotonin transporter polymorphism mediates vulnerability to loss of incentivemotivation following acute tryptophan depletion.; PMID 17067279)
22. SLC6A4 leads to Serotonin (MolSynthesis SLC6A4 ---> serotonin; The active transport of 5-HT byplatelet SERT is thought to be important in maintaining thecirculating concentration of 5-HT below the levels required toactivate vascular smooth cells and platelet 5-HT receptors(Stoltz, 1985; Nemeroff et al., 1998; Musselman et al., 2002).Therefore, the above-mentioned findings suggest that SERTfunction in platelets may be regulated by kinases and phos-phatases linked to endogenous receptors and that this regu-lation may play a role in maintaining blood 5-HT levels.; PMID 15774771)
23. SLC6A4 leads to Serotonin (Mol Transport SLC6A4 ---> serotonin; 15774771 Early studies using heterologously expressed hSERTin HEK-293 cells showed that -PMA increased SERT phosphorylation with parallel decreases in the V max for uptake of 5-HT and surface SERT density (Qian et al., 1997; Ramamoorthy et al., 1998a). 18445122 In the absence of nNOS, SERT may remain at the cell surface or target the plasma membrane through a constitutive pathway and thus exhibit theobserved elevations in basal 5-HT transport activity.; PMID 15774771, 18445122)
24. SLC6A4 inhibits MAPK14 (dashed line; Regulation SLC6A4 ---| MAPK14; 16803896 Recent reportsalso show that cell surface levels of SERT can be modified byprotein kinase G (PKG) activation and p38 MAPK inactivation(36).; PMID 16803896)
25. PVRL2 (NECTIN2) leads to Dopamine (Mol Transport PVRL2 ---> dopamine; 18614672 C , D , Representative traces illustrating AMPH evoked DA release in hDAT cells (black) is blocked by 10 M MPH ( C )o r1 0 M cocaine ( D ), whereas 10 M AMPH blocks basal DA efflux in hDAT A559V cells (red) with no further reductions evident with addition of MPH or cocaine.; PMID 18614672)
26. IL1R1 inhibits IL1B (Regulation IL1R1 ---| IL1B; IL-1ra (10 ng/ ml) completely blocked IL-1 b but not anisomycin-induced 5-HT uptake in both (a) midbrain and (b) striatum.; PMID 16452991)
27. IL1B leads to Serotonin (MolTransport IL1B ---> serotonin; 16452991 Stimulation of 5-HT Uptake in Mouse Synaptosomes by IL-1 b and TNFa To assess the relevanc e o f o u r findings with cultured raphe cells for native bra in system s, synapto somes were prepared from midbra in and striatu m o f C57B L/6 mice and treat ed with IL-1 b or TNFa; PMID 16452991)
28. MAPK14 needs IL1B (dashed line; Regulation IL1B --+> MAPK14; Western blots showed that IL-1 b and TNFa activated p38 MAPK, in an SB203580-sensitive manner.; PMID 16452991)
29. HRH3 leads to Noradrenaline (Mol Transport HRH3 ---> noradrenaline; 12196911 Activation of histamine H3-receptors inhibits carrier-mediated norepinephrine release during protracted myocardial ischemia. 18674600 Hatta E, Yasuda K, Levi R (1997) Activation of histamine H 3 receptors inhibits carrier-mediated norepinephrine release in a human model of protracted myocardial ischemia.; PMID 12196911, 18674600)
30. ADORA2A leads to Serotonin (Mol Transport ADORA2A ---> serotonin; Mirtazapine is a 2 -receptor antagonist that increases presynaptic release of both serotonin and norepinephrine (de Boer 1996) and is also a 5HT 2 and 5HT 3 antagonist.; PMID 12361670)
31. ITGB3 leads to Serotonin (Mol Transport ITGB3 ---> serotonin; Remark ably, homozygous disruption of Itgb3 led to an approximately 70% decrease in 5-HT uptake (2-tailed, unpaired Student's t test, P < 0.05, n = 5; Figure 2C).; PMID 18317590)
32. TGFB1I1 -- SLC6A4 (Binding SLC6A4 ---- TGFB1I1; 16803896 Associations of SERT with Hic-5 are evident in brain synaptosomes, suggesting the existence of parallel mechanisms operating to regulate SERT at serotonergic synapses.; PMID 16803896)
33. TGFB1I1 inhibits SLC6A4 (dashed line; Regulation TGFB1I1 ---| SLC6A4; 16803896 Hic-5 may compete with otherproteins like MacMARKS that stabilize SERT localization tothe MS leading to SERT inactivation and eventually transporterendocytosis.; PMID 16803896)
34. SLC6A4 needs Phorbol ester (dashed line; Regulation Phorbol ester --+> SLC6A4; External 5HT can suppress phorbol ester-induced SERT phosphorylation and internalization, providinga mechanism to tune SERT capacity to the demands of 5HTrelease (34).; PMID 16803896)
35. SLC5A7 needs ACHE (Expression ACHE --+> SLC5A7; However, AChE / mice did show a dramatic increase in CHT expression.; PMID 14645660)
36. SLC5A7 leads to Hemicholinium-3 (Mol Transport SLC5A7 ---> Hemicholinium-3; Constitutive leak currents through hCHT depolarize oocytes The selective blocker HC-3 reveals a leak current through hCHT in the absence of choline.; PMID 17005849)
37. HEPES inhibits SLC5A7 (Mol Transport HEPES ---| SLC5A7; Thus, the possibility exists that HEPES could cause pH-dependent inhibition of hCHT current (Ming et al., 2002).; PMID 17005849)
38. HEPES inhibits SLC6A4 (Regulation HEPES ---| SLC6A4; Ming L, Farley RA, Lester HA (2002) Voltage-dependent transient currents of human and rat 5-HT transporters (SERT) are blocked by HEPES and ion channel ligands.; PMID 17005849)
39. Citalopram inhibits SLC6A4 (dashed line; Regulation citalopram ---| SLC6A4; 16803896 The activation and MS localizationof SERT are inhibited by citalopram, leading to an accumulation of SERTs inthe cytoskeletal-associated fractions and concomitant increase in associa-tions with Hic-5 (CS).; PMID 16803896)
40. TH needs Reserpine (dashed line; Regulation reserpine --+> TH; Reserpine selectively increases tyrosine hydroxylase and dopaminebeta-hydroxylase enzyme protein in central noradrenergic neurons.; PMID 14566944)
41. DBH needs Reserpine (dashed line; Regulation reserpine --+> DBH; Reserpine selectively increases tyrosine hydroxylase and dopaminebeta-hydroxylase enzyme protein in central noradrenergic neurons.; PMID 14566944)
42. PPP2CB -- SLC6A4 (Binding PPP2CB ---- SLC6A4; 18445122 The simplest scenario (Figure 3) consistent with the existing data thus involves SERT/PP2Ac associa-tions that are enriched in plasma membrane domains containing active SERT, whereas less active SERT pools and inactivated (and possibly recycling) SERTs beingrelatively deficient in SERT/PP2Ac complexes. 15728187 We speculate that p38 MAPKmay either augment or stabilize SERT/PP2Ac associations, or,alternatively, p38 MAPK may enhance PP2A activity withinmembrane-resident, transporter-phosphatase complexes.; PMID 18445122, 15728187)
43. NOS1 -- SLC6A4 (Binding NOS1 ---- SLC6A4; Evidence of a functional nNOS/SERT association is evident in brain, and synaptosomal 5-HT transport assays using nNOS / mice display increased SERT activity and plasma membrane expression.; PMID 18445122)
44. TPH2 leads to Serotonin (MolSynthesis TPH2 ---> serotonin; Zhang X, Beaulieu JM, Sotnikova TD, Gainetdinov RR, Caron MG (2004) Tryptophan hydroxylase-2 controls brain serotonin synthesis.; PMID 19179283)
45. TDO2 -- SLC6A4 (Binding SLC6A4 ---- TDO2; 19179283 Traitsinfluenced by interactions of Slc6a4 and Tph2 variants are prov ided in Table S2 (independent Tph2 -associated traits are pre sented in Table S3 ). CONTEXT{11012153}; PMID 19179283)
46. UNC13B -- SYN1 [golgi apparatus] (Binding SYN1 ---- UNC13B; In particular, Munc13 binds to SYN1A and is responsible for phorbol ester-mediated enhancements in neurotransmission ( Betz et al., 1998 ).; PMID 17188889)
47. SYN1 [golgi apparatus] -- SLC6A4 (Binding SLC6A4 ---- SYN1; 18445122 Possibly, asSung et al. have proposed for NET, Syn1A associations with SERT dictate whether the transporter contributes to membrane excitability and/or whether the transporterenters a higher capacity 5-HT transport mode (Figure 3).; PMID 18445122)
48. SYN1 [golgi apparatus] leads to Epinephrine [golgi apparatus] (Mol Transport SYN1 ---> epinephrine; SYN1A influenced NE transport only in the prese nce of Ca 2+ in brain cortical synaptosomes.; PMID 17188889)
49. MAPK14 needs Anisomycin (dashed line; Regulation anisomycin --+> MAPK14; Anisomycin, a protein synthesis inhibitor derived from Streptomyces griseolus , has been shown to trigger p38 MAPK phosphorylation in a variety of cells, including neutro-phils (55), mast cells (37), and myocardial cells (56).; PMID 15728187)
50. Anisomycin leads to SB 203580 (MolSynthesis anisomycin --+> SB 203580; In the experiments shown, RBL-2H3 cellswere treated with vehicle, NECA, or anisomycin (0.5 and 1.0 M ) for 5 min in KRH assay buffer in the absence/presence of the p38 MAPK inhibitor, SB203580.; PMID 15728187)
51. AMPH inhibits SLC6A3 (Expression AMPH ---| SLC6A3; 17032905 In heterologous expression systems and in ex vivo preparations, AMPH exposure diminishes plasma membrane expression of DAT proteins (Saunders et al., 2000; Gulley et al., 2002; Chi and Reith, 2003).; PMID 17032905)
52. AMPH leads to Dopamine (MolSynthesis AMPH ---> dopamine; Notably, when examined in rodents, BOLD responses to AMPH are linearly correlated with AMPHinduced changes in extracellular DA levels within thestriatum [54,55].; PMID 17941718)
53. AMPH leads to Dopamine (17941718 Here we show that pharmacological manipulation of the PI3K signaling pathway caused by hypoinsulinemic conditions or selective pharmacological inhibition/activation of PI3K dramatically regulates the ability of AMPH to evokeDAT-mediated DA release in the striatum, as determined byHSCA. 18614672 C , D , Representative traces illustrating AMPH evoked DA release in hDAT cells (black) is blocked by 10 M MPH ( C )o r1 0 M cocaine ( D ), whereas 10 M AMPH blocks basal DA efflux in hDAT A559V cells (red) with no further reductions evident with addition of MPH or cocaine.; PMID 17941718, 18614672)
54. AMPH leads to Noradrenaline (Mol Transport AMPH ---> noradrenaline; AMPH induces NE efflux and may also regulate transporter trafficking.; PMID 17032905)
55. AMPH leads to SYN1 [golgi apparatus] (dashed line; Regulation AMPH ---> SYN1; Here, we demonstrate that AMPH stimulation of CAMKII stabilizes an hNET/SYN1A complex.; PMID 17032905)
56. SLC6A3 leads to Dopamine (Mol Transport SLC6A3 ---> dopamine; 18614672 Interestingly,a study examining engineered proline-to-alanine substitutions inTM12 of the rat DAT documented an increased V max for DA efflux (Itokawa et al., 2002).; PMID 18614672)
57. STX1A [golgi apparatus] -- SLC6A1 (Binding SLC6A1 ---- STX1A; 12629174 Moreover, evidence has been gathered thatsyntaxin 1A forms physical complexes with the NET homologuesGAT1 and GLYT1 (Beckman et al., 1998; Geerlings et al., 2000).In particular, the GAT1 GABA transporters interact with syn-taxin 1A in a phorbol ester-sensitive manner, with evidence thatmultiple PKC-linked receptors can trigger GAT1 redistributionand syntaxin 1A/GAT1 complex disassembly.; PMID 12629174)
58. STX1A [golgi apparatus] inhibits SLC6A1 (dashed line; Regulation STX1A ---| SLC6A1; 12629174 Because BoNT/C1 signifi-cantly diminishes GAT1 surface levels, a greater fraction of totalGAT1 proteins may be inhibited constitutively at the plasmamembrane by syntaxin 1A, whereas NET resides mainly intracel-lular, awaiting SNARE-dependent trafficking to the plasmamembrane.; PMID 12629174)
59. STX1A [golgi apparatus] leads to Noradrenaline (MolTransport STX1A ---> noradrenaline; Results NET-mediated NE transport requires syntaxin 1A To evaluate the syntaxin 1A dependence of NET-mediated NEtransport, we established hNET stably transfected CAD cells(CADhNET) and examined whether antisense oligonucleotide-mediated suppression of syntaxin 1A synthesis would influenceNE transport.; PMID 12629174)
60. STX1A [golgi apparatus] leads to 4-Aminobutanoic acid (Mol Transport STX1A ---> 4-Aminobutanoic acid; Wang D, Deken SL, Whitworth TL, and Quick MW (2003) Syntaxin 1A inhibits GABA flux, efflux, and exchange mediated by the rat brain GABA transporter GAT1.; PMID 17032905)
61. RBL2 [nucleus] leads to Serotonin (MolTransport RBL2 ---> serotonin; Results Activation of ARs in RBL-2 H3 Cells Induces an Increase in 5-HT Uptake that Is Enhanced by Sildenafil.; PMID 15155839)
62. SCAMP2 -- SLC6A4 (Binding SCAMP2 ---- SLC6A4; 18445122 After confirmation of a native SCAMP2/SERT complex in glutathione S-transferase pull-down assays, these inves-tigators documented a decreased V max of 5-HT transport wh en S CA MP 2 an d S E RT we re c oe x p re s se d in t ra n sf e c te d ce ll s .; PMID 18445122)

Gene products (32): TSC2, SCAMP2, RBL2, AMPH, STX1A, SYN1, NECTIN2, TNF, SLC5A7, FBXO32, SLC6A2, ITGB3, GFRA3, NOS1, ACHE, DBH, TDO2, TNFRSF11B, AGT, SLC6A3, TPH2, HRH3, MAPK14, TGFB1I1, SLC6A1, IL1R1, UNC13B, ADORA2A, TH, PPP2CB, IL1B, SLC6A4

Small molecules: HEPES (CAS 7365-45-9), Reserpine (CAS 50-55-5), Noradrenaline (CAS 51-41-2), Anisomycin (CHEBI:338412), SB 203580 (CAS 152121-47-6), Dopamine (CAS 51-61-6), Epinephrine (CAS 51-43-4), 4-Aminobutanoic acid (CAS 56-12-2), Catecholamine (CHEBI:33567), Serotonin (CAS 50-67-9), Hemicholinium-3 (CAS 312-45-8), Phorbol ester (CAS 16561-29-8), Citalopram (CAS 59729-33-8), L-tryptophan (CAS 73-22-3)

Diagram labels: Legend; Regulation; Protein modification; Negative transport; Negative expression; Negative regulation; Gene / protein; Small molecule
Notes on components:
- TSC2: tuberous sclerosis 2
- SCAMP2: secretory carrier membrane protein 2
- RBL2: retinoblastoma-like 2 (p130)
- STX1A: syntaxin 1A (brain)
- PVRL2 (NECTIN2): poliovirus receptor-related 2 (herpesvirus entry mediator B)
- TNF: tumor necrosis factor
- SLC5A7: solute carrier family 5 (choline transporter), member 7
- FBXO32: F-box protein 32
- SLC6A2: solute carrier family 6 (neurotransmitter transporter, noradrenalin), member 2
- ITGB3: integrin, beta 3 (platelet glycoprotein IIIa, antigen CD61)
- CDC25C (GFRA3): cell division cycle 25 homolog C (S. pombe)
- NOS1: nitric oxide synthase 1 (neuronal)
- ACHE: acetylcholinesterase (Yt blood group)
- DBH: dopamine beta-hydroxylase (dopamine beta-monooxygenase)
- TDO2: tryptophan 2,3-dioxygenase
- TNFRSF11B: tumor necrosis factor receptor superfamily, member 11b (osteoprotegerin)
- AGT: angiotensinogen (serpin peptidase inhibitor, clade A, member 8)
- SLC6A3: solute carrier family 6 (neurotransmitter transporter, dopamine), member 3
- TPH2: tryptophan hydroxylase 2
- HRH3: histamine receptor H3
- MAPK14: mitogen activated protein kinase 14
- TGFB1I1: transforming growth factor beta 1 induced transcript 1
- SLC6A1: solute carrier family 6 (neurotransmitter transporter, GABA), member 1
- IL1R1: interleukin 1 receptor, type I
- UNC13B: unc-13 homolog B (C. elegans)
- ADORA2A: adenosine A2a receptor
- TH: tyrosine hydroxylase
- PPP2CB: protein phosphatase 2 (formerly 2A), catalytic subunit, beta isoform
- IL1B: interleukin 1 beta
- SLC6A4: solute carrier family 6 (neurotransmitter transporter, serotonin), member 4
References:
- Miner LH et al. (2006) Chronic stress increases the plasmalemmal distribution of the norepinephrine transporter and the coexpression of tyrosine hydroxylase in norepinephrine axons in the prefrontal cortex. J Neurosci. PMID 16452680
- Hahn MK et al. (2003) A mutation in the human norepinephrine transporter gene (SLC6A2) associated with orthostatic intolerance disrupts surface expression of mutant and wild-type transporters. J Neurosci. PMID 12805287
- Miner LH et al. (2003) Ultrastructural localization of the norepinephrine transporter in superficial and deep layers of the rat prelimbic prefrontal cortex and its spatial relationship to probable dopamine terminals. J Comp Neurol. PMID 14566944
- Mazei-Robison MS et al. (2008) Anomalous dopamine release associated with a human dopamine transporter coding variant. J Neurosci. PMID 18614672
- Zhu CB et al. (2005) p38 MAPK activation elevates serotonin transport activity via a trafficking-independent, protein phosphatase 2A-dependent process. J Biol Chem. PMID 15728187
- Sung U et al. (2005) Proteomic analysis of human norepinephrine transporter complexes reveals associations with protein phosphatase 2A anchoring subunit and 14-3-3 proteins. Biochem Biophys Res Commun. PMID 15963952
- Carneiro AM et al. (2009) Functional coding variation in recombinant inbred mouse lines reveals multiple serotonin transporter-associated phenotypes. Proc Natl Acad Sci U S A. PMID 19179283
- Hoard JL et al. (2008) Cholinergic neurons of mouse intrinsic cardiac ganglia contain noradrenergic enzymes, norepinephrine transporters, and the neurotrophin receptors tropomyosin-related kinase A and p75. Neuroscience. PMID 18674600
- Steiner JA et al. (2008) Going with the flow: trafficking-dependent and -independent regulation of serotonin transport. Traffic. PMID 18445122
- Hahn MK et al. (2007) The functional impact of SLC6 transporter genetic variation. Annu Rev Pharmacol Toxicol. PMID 17067279
- Sung U et al. (2003) A regulated interaction of syntaxin 1A with the antidepressant-sensitive norepinephrine transporter establishes catecholamine clearance capacity. J Neurosci. PMID 12629174
- Zhu CB et al. (2006) The proinflammatory cytokines interleukin-1beta and tumor necrosis factor-alpha activate serotonin transporters. Neuropsychopharmacology. PMID 16452991
- Volpicelli-Daley LA et al. (2003) Altered striatal function and muscarinic cholinergic receptors in acetylcholinesterase knockout mice. Mol Pharmacol. PMID 14645660
- Carneiro AM et al. (2006) Serotonin-, protein kinase C-, and Hic-5-associated redistribution of the platelet serotonin transporter. J Biol Chem. PMID 16803896
- Jayanthi LD et al. (2005) Evidence for biphasic effects of protein kinase C on serotonin transporter function, endocytosis, and phosphorylation. Mol Pharmacol. PMID 15774771
- Iwamoto H et al. (2006) Na+, Cl-, and pH dependence of the human choline transporter (hCHT) in Xenopus oocytes: the proton inactivation hypothesis of hCHT in synaptic vesicles. J Neurosci. PMID 17005849
- Williams JM et al. (2007) Hypoinsulinemia regulates amphetamine-induced reverse transport of dopamine. PLoS Biol. PMID 17941718
- Dipace C et al. (2007) Amphetamine induces a calcium/calmodulin-dependent protein kinase II-dependent reduction in norepinephrine transporter surface expression linked to changes in syntaxin 1A/transporter complexes. Mol Pharmacol. PMID 17032905
- Sung U et al. (2007) Calcium-dependent interactions of the human norepinephrine transporter with syntaxin 1A. Mol Cell Neurosci. PMID 17188889
- Savchenko V et al. (2003) Cell surface trafficking of the antidepressant-sensitive norepinephrine transporter revealed with an ectodomain antibody. Mol Cell Neurosci. PMID 14697674
- Carneiro AM et al. (2008) Interactions between integrin alphaIIbbeta3 and the serotonin transporter regulate serotonin transport and platelet aggregation in mice and humans. J Clin Invest. PMID 18317590
- Tamminga CA et al. . PMID 12361670
- Liprando LA et al. (2004) Ultrastructural interactions between terminals expressing the norepinephrine transporter and dopamine neurons in the rat and monkey ventral tegmental area. Synapse. PMID 15103690
- Prasad HC et al. (2005) Human serotonin transporter variants display altered sensitivity to protein kinase G and p38 mitogen-activated protein kinase. Proc Natl Acad Sci U S A. PMID 16055563
- Hahn MK et al. (2002) Monoamine transporter gene structure and polymorphisms in relation to psychiatric and other complex disorders. Pharmacogenomics J. PMID 12196911
- Zhu CB et al. (2004) Adenosine receptor, protein kinase G, and p38 mitogen-activated protein kinase-dependent up-regulation of serotonin transporters involves both transporter trafficking and activation. Mol Pharmacol. PMID 15155839